Cell cycle organisation > cell cycle control > cyclin-dependent regulation > cyclin activities > cyclin (CYCJ)
Chenopodium quinoa, MapMan bin assignment (PLAZA 5.0)

Identifier: 13.1.1.1.6
Parent bin: Cell cycle organisation > cell cycle control > cyclin-dependent regulation > cyclin activities

Genes assigned to this bin (4):
- AUR62036879
- AUR62026615
- AUR62033544
- AUR62032185
